Pathway: Signaling pathways regulating pluripotency of stem cells - Desmodus rotundus (common vampire bat)
KEGG pathway dro04550
Organism: Desmodus rotundus (common vampire bat) (Eukaryotes > Animals > Mammals > Chiroptera)
The steps and any description are KEGG's general ones. This genome's genes are matched to them by orthology.
Class: Cellular Processes > Cellular community - eukaryotes

Interactions and regulation (reference wiring, genes placed by orthology)
  LIF activates LIFR/IL6ST.
  LIFR/IL6ST activates JAK1/JAK2/JAK3, GRB2 and PIK3CD group (PIK3CD, PIK3CA, PIK3CB, PIK3R2, PIK3R3, PIK3R1).
  PIK3CD group indirectly activates AKT1/AKT3/AKT2.
  GRB2 indirectly activates MAP2K1/MAP2K2.
  MAP2K1/MAP2K2 activates MAPK1/MAPK3 by phosphorylation.
  MAPK1/MAPK3 inhibits TBX3.
  TBX3 induces expression of NANOG.
  NANOG induces expression of POU5F1.
  POU5F1 induces expression of SOX2/112309352 [SOX2].
  SOX2/112309352 [SOX2] induces expression of NANOG.
  JAK1/JAK2/JAK3 activates STAT3.
  STAT3 induces expression of KLF4 and MYC.
  KLF4 induces expression of SOX2/112309352 [SOX2].
  INHBA group (INHBA, INHBB, INHBC, INHBE) activates ACVR1B group (ACVR1B, ACVR1C, ACVR2A, ACVR2B).
  ACVR1B group activates SMAD2.
  NODAL activates ACVR1B group.
  BMP4 activates BMPR1A group (BMPR1A, BMPR1B, ACVR1, BMPR2).
  BMPR1A group activates SMAD1/SMAD5/SMAD9.
  BMPR1A group indirectly inhibits MAPK1/MAPK3 and MAPK14 group (MAPK14, MAPK13, MAPK12, MAPK11).
  SMAD1/SMAD5/SMAD9 induces expression of DUSP9 and ID1 group (ID1, ID2, ID3, ID4).
  SMAD1/SMAD5/SMAD9 binds SMAD4.
  DUSP9 inhibits MAPK1/MAPK3.
  WNT1 group (WNT1, WNT2, WNT2B, WNT3A, WNT3, WNT4, WNT5B, WNT5A, WNT6, WNT7A, WNT7B, WNT8B, WNT8A, WNT9A, WNT9B, WNT10A, WNT10B, WNT11, WNT16) activates FZD2 group (FZD2, FZD3, FZD4, FZD5, FZD8, FZD6, FZD7, FZD1, FZD10, FZD9, 112319832 [FZD1_7]).
  FZD2 group activates DVL1/DVL3/DVL2.
  DVL1/DVL3/DVL2 inhibits GSK3B.
  GSK3B inhibits CTNNB1 by phosphorylation.
  CTNNB1 inhibits TCF3.
  TCF3 represses expression of ESRRB.
  The complex of APC/APC2 + AXIN1/AXIN2 + CTNNB1 activates TCF7.
  SMAD2 binds SMAD4.
  FGF2 activates FGFR1/FGFR2/FGFR4.
  FGFR1/FGFR2/FGFR4 activates HRAS group (HRAS, KRAS, NRAS, 112304041 [KRAS]) and PIK3CD group.
  HRAS group activates RAF1.
  RAF1 activates MAP2K1/MAP2K2 by phosphorylation.
  IGF1 activates IGF1R.
  IGF1R activates PIK3CD group.
  WNT1 group activates FZD2 group.
  GSK3B inhibits MYC by phosphorylation.

Genes
  WNT2 (112300214): protein Wnt-2 [K00182]
  WNT2B (112314027): protein Wnt-2b [K00182]
  WNT3A (112304943): protein Wnt-3a [K00312]
  WNT3 (112316534): proto-oncogene Wnt-3 [K00312]
  WNT4 (112299558): protein Wnt-4 [K00408]
  WNT5B (112300408): protein Wnt-5b [K00444]
  WNT5A (112301279): protein Wnt-5a isoform X1 [K00444]
  WNT6 (112308052): protein Wnt-6 [K00445]
  WNT7A (112320683): protein Wnt-7a [K00572]
  WNT7B (112322077): protein Wnt-7b [K00572]
  WNT8B (112300327): protein Wnt-8b [K00714]
  WNT8A (112318177): protein Wnt-8a [K00714]
  PIK3CD (112299448): phosphatidylinositol 4,5-bisphosphate 3-kinase catalytic subunit delta isoform [K00922; EC 2.7.1.153]
  PIK3CA (112307667): phosphatidylinositol 4,5-bisphosphate 3-kinase catalytic subunit alpha isoform [K00922; EC 2.7.1.153]
  PIK3CB (112310002): phosphatidylinositol 4,5-bisphosphate 3-kinase catalytic subunit beta isoform isoform X1 [K00922; EC 2.7.1.153]
  WNT9A (112304972): protein Wnt-9a [K01064]
  WNT9B (112316510): protein Wnt-9b [K01064]
  WNT10A (112308080): protein Wnt-10a [K01357]
  WNT10B (112318480): protein Wnt-10b [K01357]
  WNT11 (112315988): protein Wnt-11 [K01384]
  WNT16 (112299924): protein Wnt-16 [K01558]
  APC (112307214): adenomatous polyposis coli protein isoform X1 [K02085]
  APC2 (112312489): adenomatous polyposis coli protein 2 [K02085]
  CTNNB1 (112309496): catenin beta-1 [K02105]
  AXIN1 (112298256): axin-1 isoform X1 [K02157]
  FZD2 (112298874): frizzled-2 [K02235]
  FZD3 (112312643): frizzled-3 [K02329]
  DVL1 (112299028): segment polarity protein dishevelled homolog DVL-1 isoform X1 [K02353]
  DVL3 (112307915): segment polarity protein dishevelled homolog DVL-3 [K02353]
  DVL2 (112308629): segment polarity protein dishevelled homolog DVL-2 [K02353]
  FZD4 (112316049): frizzled-4 isoform X1 [K02354]
  FZD5 (112307880): frizzled-5 [K02375]
  FZD8 (112317861): frizzled-8 [K02375]
  FZD6 (112315458): frizzled-6 [K02376]
  FZD7 (112308037): frizzled-7 [K02432]
  112319832: frizzled-1 [K02432]
  FZD1 (112319843): LOW QUALITY PROTEIN: frizzled-1-like [K02432]
  TCF7 (112318180): transcription factor 7 isoform X1 [K02620]
  PIK3R2 (112305224): phosphatidylinositol 3-kinase regulatory subunit beta [K02649]
  PIK3R3 (112314466): phosphoinositide-3-kinase regulatory subunit alpha/beta/delta [K02649]
  PIK3R1 (112321016): phosphatidylinositol 3-kinase regulatory subunit alpha isoform X1 [K02649]
  HRAS (112317099): GTPase HRas isoform X1 [K02833]
  FZD10 (112310340): frizzled-10 [K02842]
  FZD9 (112314758): frizzled-9 [K02842]
  GSK3B (112320540): glycogen synthase kinase-3 beta isoform X1 [K03083; EC 2.7.11.26]
  WNT1 (112318261): LOW QUALITY PROTEIN: proto-oncogene Wnt-1 [K03209]
  FGFR1 (112306733): fibroblast growth factor receptor 1 isoform X1 [K04362; EC 2.7.10.1]
  GRB2 (112298645): growth factor receptor-bound protein 2 [K04364]
  RAF1 (112301126): RAF proto-oncogene serine/threonine-protein kinase isoform X1 [K04366; EC 2.7.11.1]
  MAP2K1 (112311345): dual specificity mitogen-activated protein kinase kinase 1 [K04368; EC 2.7.12.2]
  MAP2K2 (112312483): dual specificity mitogen-activated protein kinase kinase 2 [K04369; EC 2.7.12.2]
  MAPK1 (112301746): mitogen-activated protein kinase 1 [K04371; EC 2.7.11.24]
  MAPK3 (112304801): mitogen-activated protein kinase 3 [K04371; EC 2.7.11.24]
  MYC (112315592): myc proto-oncogene protein [K04377]
  AXIN2 (112316324): axin-2 isoform X1 [K04385]
  MAPK14 (112302047): mitogen-activated protein kinase 14 isoform X1 [K04441; EC 2.7.11.24]
  MAPK13 (112302140): mitogen-activated protein kinase 13 [K04441; EC 2.7.11.24]
  MAPK12 (112321896): mitogen-activated protein kinase 12 [K04441; EC 2.7.11.24]
  MAPK11 (112322057): mitogen-activated protein kinase 11-like [K04441; EC 2.7.11.24]
  JAK2 (112299737): tyrosine-protein kinase JAK2 [K04447; EC 2.7.10.2]
  AKT1 (112311458): RAC-alpha serine/threonine-protein kinase isoform X1 [K04456; EC 2.7.11.1]
  AKT3 (112318919): RAC-gamma serine/threonine-protein kinase [K04456; EC 2.7.11.1]
  AKT2 (112320130): RAC-beta serine/threonine-protein kinase [K04456; EC 2.7.11.1]
  SMAD2 (112322688): mothers against decapentaplegic homolog 2 isoform X1 [K04500]
  SMAD4 (112322994): mothers against decapentaplegic homolog 4 [K04501]
  BMP4 (112311413): bone morphogenetic protein 4 [K04662]
  NODAL (112305298): nodal [K04666]
  INHBA (112301689): inhibin beta A chain [K04667]
  ACVR2A (112313101): activin receptor type-2A isoform X1 [K04670; EC 2.7.11.30]
  BMPR2 (112307666): bone morphogenetic protein receptor type-2 [K04671; EC 2.7.11.30]
  BMPR1A (112305529): bone morphogenetic protein receptor type-1A [K04673; EC 2.7.11.30]
  ACVR1 (112322201): activin receptor type-1 [K04675; EC 2.7.11.30]
  SMAD1 (112312580): mothers against decapentaplegic homolog 1 [K04676]
  ID1 (112303705): DNA-binding protein inhibitor ID1 [K04680]
  STAT3 (112298562): signal transducer and activator of transcription 3 isoform X1 [K04692]
  LIFR (112321025): leukemia inhibitory factor receptor [K05058]
  IL6ST (112315251): interleukin-6 receptor subunit beta [K05060]
  IGF1R (112306076): insulin-like growth factor 1 receptor isoform X1 [K05087; EC 2.7.10.1]
  FGFR2 (112300272): fibroblast growth factor receptor 2 isoform X1 [K05093; EC 2.7.10.1]
  FGFR4 (112320339): fibroblast growth factor receptor 4 [K05095; EC 2.7.10.1]
  LIF (112310860): leukemia inhibitory factor [K05419]
  IGF1 (112321846): insulin-like growth factor I isoform X1 [K05459]
  112304041: GTPase KRas [K07827]
  KRAS (112318275): LOW QUALITY PROTEIN: GTPase KRas [K07827]
  NRAS (112313707): GTPase NRas [K07828]
  ONECUT1 (112311998): LOW QUALITY PROTEIN: hepatocyte nuclear factor 6 [K08026]
  PAX6 (112303250): paired box protein Pax-6 isoform X1 [K08031]
  ESRRB (112311768): estrogen-related receptor beta [K08553]
  TCF3 (112312212): transcription factor E2-alpha [K09063]
  HAND1 (112319435): heart-and neural crest derivatives-expressed protein 1 [K09071]
  NEUROG1 (112317991): neurogenin 1 [K09081]
  REST (112322213): RE1-silencing transcription factor [K09222]
  HOXD1 (112305811): homeobox protein HoxA/B/D1 [K09301]
  HOXA1 (112306944): homeobox protein HoxA/B/D1 [K09301]
  HOXB1 (112316375): homeobox protein HoxA/B/D1 [K09301]
  OTX1 (112298146): homeobox protein OTX1 [K09326]
  HESX1 (112301303): homeobox protein expressed in ES cells 1 [K09354]
  POU5F1 (112302250): POU domain transcription factor, class 5 [K09367]
  ISL1 (112315289): insulin gene enhancer protein ISL-1 [K09370]
  ZFHX3 (112300780): zinc finger homeobox protein 3 [K09378]
  NANOG (112321973): homeobox protein Nanog [K10164]
  TBX3 (112310474): T-box protein 3 [K10177]
  RIF1 (112317494): telomere-associated protein RIF1 [K11138]
  JAK1 (112309187): tyrosine-protein kinase JAK1 [K11217; EC 2.7.10.2]
  JAK3 (112305180): tyrosine-protein kinase JAK3 [K11218; EC 2.7.10.2]
  KAT6A (112321548): histone acetyltransferase KAT6A isoform X1 [K11305; EC 2.3.1.48]
  SETDB1 (112313537): histone-lysine N-methyltransferase SETDB1 isoform X1 [K11421; EC 2.1.1.366]
  BMI1 (112319054): polycomb complex protein BMI-1 [K11459]
  112319558: polycomb complex protein BMI-1-like [K11459]
  PCGF2 (112316411): polycomb group RING finger protein 2 [K11460]
  PCGF6 (112300460): polycomb group RING finger protein 6 [K11470]
  JARID2 (112309174): protein Jumonji [K11478]
  PCGF1 (112303055): polycomb group RING finger protein 1 [K11487]
  PCGF3 (112316822): polycomb group RING finger protein 3 [K11488]
  PCGF5 (112307408): polycomb group RING finger protein 5 [K11489]
  ACVR1B (112318392): activin receptor type-1B [K13567; EC 2.7.11.30]
  ACVR1C (112322257): activin receptor type-1C isoform X1 [K13568; EC 2.7.11.30]
  BMPR1B (112317823): bone morphogenetic protein receptor type-1B [K13578; EC 2.7.11.30]
  ACVR2B (112309858): activin receptor type-2B [K13596; EC 2.7.11.30]
  SMARCAD1 (112317748): SWI/SNF-related matrix-associated actin-dependent regulator of chromatin subfamily A containing DEAD/H box 1 [K14439; EC 5.6.2.-]
  MEIS1 (112297868): homeobox protein Meis1 [K15613]
  SMAD5 (112318116): mothers against decapentaplegic homolog 5 [K16790]
  SMAD9 (112313582): mothers against decapentaplegic homolog 9 [K16791]
  SOX2 (112309342): transcription factor SOX-2 [K16796]
  112309352: transcription factor SOX-2-like [K16796]
  ID2 (112298066): DNA-binding protein inhibitor ID2 [K17693]
  ID3 (112299494): DNA-binding protein inhibitor ID3 [K17694]
  ID4 (112309227): DNA-binding protein inhibitor ID4 [K17695]
  KLF4 (112304598): krueppel-like factor 4 [K17846]
  MYF5 (112322167): myogenic factor 5 [K18484]
  ZIC3 (112310282): zinc finger protein ZIC 3 [K18487]
  LHX5 (112310471): LIM homeobox protein 5 [K18493]
  FGF2 (112312217): fibroblast growth factor 2 [K18497]
  DUSP9 (112296305): LOW QUALITY PROTEIN: dual specificity protein phosphatase 9 [K18498; EC 3.1.3.16, 3.1.3.48]
  SKIL (112307404): Ski-like protein [K18499]
  INHBB (112313046): inhibin beta B chain [K22687]
  INHBC (112318963): inhibin beta C chain [K22688]
  INHBE (112318968): inhibin beta E chain [K22689]
